Organism: Gossypium hirsutum
Source: MapMan bin assignment (PLAZA 5.0)

Component (2):
Gohir.A13G217400, Gohir.D13G221000

Component (2):
Gohir.D02G177800 Gohir.A03G154800

MapMan bin: RNA processing > RNA 5'-end capping > CBP80-CBP20 mRNA Cap-Binding complex (CBC)
Identifier: 16.1.3
Parent bin: RNA processing > RNA 5'-end capping
Child terms with annotated genes: RNA processing > RNA 5'-end capping > CBP80-CBP20 mRNA Cap-Binding complex (CBC) > component CBP80 (2); RNA processing > RNA 5'-end capping > CBP80-CBP20 mRNA Cap-Binding complex (CBC) > component CBP20 (2)
